pentose phosphate pathway (partial)

Organism: Escherichia coli Nissle 1917
Source: ECOL316435-WGSCyc 22.0 (computationally predicted pathway/genome database)

Identifier: P21-PWY
Synonyms: pentose phosphate pathway, Mycoplasma pneumonia
Pathway class: Pentose Phosphate Pathways
Evidence: computational

Steps:
1. D-erythrose 4-phosphate + D-xylulose 5-phosphate => D-fructose 6-phosphate + D-glyceraldehyde 3-phosphate (EC 2.2.1.1; 2TRANSKETO-RXN)
   enzyme: Transketolase, encoded by GNBM-443, GNBM-3624, GNBM-3011
2. D-ribulose 5-phosphate => D-xylulose 5-phosphate (EC 5.1.3.1; RIBULP3EPIM-RXN)
   enzyme: Ribulose-phosphate 3-epimerase, encoded by GNBM-4593, GNBM-3288
3. D-ribose 5-phosphate + D-xylulose 5-phosphate => D-sedoheptulose 7-phosphate + D-glyceraldehyde 3-phosphate (EC 2.2.1.1; 1TRANSKETO-RXN)
   enzyme: Transketolase, encoded by GNBM-3624, GNBM-3011, GNBM-443
   follows step 1

Genes (5): GNBM-443, GNBM-3624, GNBM-3011, GNBM-4593, GNBM-3288
